Spermidine biosynthesis in Sphaerisporangium album

Class: Amine and polyamine biosynthesis. Proteins placed by automatic annotation (unreviewed entries).

Sub-pathway: spermidine from putrescine
Step 1 of 1: spermidine synthase (EC 2.5.1.16). Genes: speE (DQ384_36715, A0A367ESV9)
  S-adenosyl 3-(methylsulfanyl)propylamine + putrescine = S-methyl-5'-thioadenosine + spermidine + H(+) [RHEA:12721]
